Thiamine metabolism - Bacillus selenitireducens
KEGG pathway bse00730
Organism: Bacillus selenitireducens (Prokaryotes > Bacteria > Bacilli > Salisediminibacterium)
Genes are placed on KEGG's reference pathway by orthology. The organism may not use every step.
Class: Metabolism > Metabolism of cofactors and vitamins

## Thiamine salvage pathway, HMP/HET => TMP (module M00899, complete in this genome)
1) 5-(2-Hydroxyethyl)-4-methylthiazole => 4-Methyl-5-(2-phosphooxyethyl)thiazole. ATP + 5-(2-Hydroxyethyl)-4-methylthiazole <=> ADP + 4-Methyl-5-(2-phosphooxyethyl)thiazole (R04448, EC 2.7.1.50). Catalysed by hydroxyethylthiazole kinase: Bsel_1044.
2) New starting compound: 4-Amino-5-hydroxymethyl-2-methylpyrimidine => 4-Amino-2-methyl-5-(phosphooxymethyl)pyrimidine. ATP + 4-Amino-5-hydroxymethyl-2-methylpyrimidine <=> ADP + 4-Amino-2-methyl-5-(phosphooxymethyl)pyrimidine (R03471, EC 2.7.1.49). Catalysed by hydroxymethylpyrimidine/phosphomethylpyrimidine kinase: Bsel_1043.
3) 4-Amino-2-methyl-5-(phosphooxymethyl)pyrimidine => 4-Amino-5-hydroxymethyl-2-methylpyrimidine diphosphate. ATP + 4-Amino-2-methyl-5-(phosphooxymethyl)pyrimidine <=> ADP + 4-Amino-5-hydroxymethyl-2-methylpyrimidine diphosphate (R04509, EC 2.7.4.7). Catalysed by hydroxymethylpyrimidine/phosphomethylpyrimidine kinase: Bsel_1043.
4) 4-Amino-5-hydroxymethyl-2-methylpyrimidine diphosphate + 4-Methyl-5-(2-phosphooxyethyl)thiazole => Thiamin monophosphate. 4-Amino-5-hydroxymethyl-2-methylpyrimidine diphosphate + 4-Methyl-5-(2-phosphooxyethyl)thiazole <=> Diphosphate + Thiamin monophosphate (R03223, EC 2.5.1.3). Catalysed by thiamine-phosphate pyrophosphorylase: Bsel_1042.

## Thiamine biosynthesis, prokaryotes, AIR (+ DXP/glycine) => TMP/TPP (module M00895, partly present)
1) Sulfur-carrier protein => Adenylyl-[sulfur-carrier protein]. Sulfur-carrier protein + ATP <=> Adenylyl-[sulfur-carrier protein] + Diphosphate (R07459, EC 2.7.7.73). Catalysed by sulfur carrier protein ThiS adenylyltransferase: Bsel_2689.
2) Adenylyl-[sulfur-carrier protein] => Thiocarboxy-[sulfur-carrier protein]. Reaction R07461. No gene is listed for this step.
3) New starting compound: Glycine => Iminoglycine. Glycine + Oxygen <=> Iminoglycine + Hydrogen peroxide (R07463, EC 1.4.3.19). Catalysed by glycine oxidase: Bsel_2692.
4) 1-Deoxy-D-xylulose 5-phosphate + Iminoglycine + Thiocarboxy-[sulfur-carrier protein] => 2-[(2R,5Z)-2-Carboxy-4-methylthiazol-5(2H)-ylidene]ethyl phosphate. 1-Deoxy-D-xylulose 5-phosphate + Iminoglycine + Thiocarboxy-[sulfur-carrier protein] <=> 2-[(2R,5Z)-2-Carboxy-4-methylthiazol-5(2H)-ylidene]ethyl phosphate + Sulfur-carrier protein + 2 H2O (R10247, EC 2.8.1.10). Catalysed by thiazole synthase: Bsel_2690.
5) 2-[(2R,5Z)-2-Carboxy-4-methylthiazol-5(2H)-ylidene]ethyl phosphate <=> 2-(2-Carboxy-4-methylthiazol-5-yl)ethyl phosphate (R09977, EC 5.3.99.10). Catalysed by thiazole tautomerase (transcriptional regulator TenI): Bsel_2693.
6) New starting compound: Aminoimidazole ribotide => 4-Amino-2-methyl-5-(phosphooxymethyl)pyrimidine. Reaction R03472. No gene is listed for this step.
7) 4-Amino-2-methyl-5-(phosphooxymethyl)pyrimidine => 4-Amino-5-hydroxymethyl-2-methylpyrimidine diphosphate. Reaction R04509 (Bsel_1043), as in step 3 of module M00899.
8) 4-Amino-5-hydroxymethyl-2-methylpyrimidine diphosphate + 2-(2-Carboxy-4-methylthiazol-5-yl)ethyl phosphate => Thiamin monophosphate. 4-Amino-5-hydroxymethyl-2-methylpyrimidine diphosphate + 2-(2-Carboxy-4-methylthiazol-5-yl)ethyl phosphate <=> Thiamin monophosphate + Diphosphate + CO2 (R10712, EC 2.5.1.3). Catalysed by thiamine-phosphate pyrophosphorylase: Bsel_1042.
9) Thiamin monophosphate => Thiamin diphosphate. ATP + Thiamin monophosphate <=> ADP + Thiamin diphosphate (R00617, EC 2.7.4.16). Catalysed by thiamine-monophosphate kinase: Bsel_0548.

## Further reactions
  Thiamin monophosphate => Thiamine. Thiamin monophosphate + H2O <=> Thiamine + Orthophosphate (R02135, EC 3.1.3.100). Catalysed by ribosome biogenesis GTPase / thiamine phosphate phosphatase: Bsel_1696.
  Thiamine => Thiamin diphosphate. ATP + Thiamine <=> AMP + Thiamin diphosphate (R00619, EC 2.7.6.2). Catalysed by thiamine pyrophosphokinase: Bsel_1699.
  Thiamin diphosphate => Thiamin monophosphate. Thiamin diphosphate + H2O <=> Thiamin monophosphate + Orthophosphate (R00615, EC 3.6.1.-). Catalysed by ribosome biogenesis GTPase / thiamine phosphate phosphatase: Bsel_1696.
  Thiamin diphosphate => Thiamin triphosphate. Thiamin diphosphate + ADP <=> Thiamin triphosphate + AMP (R11319, EC 2.7.4.3). Catalysed by adenylate kinase: Bsel_0135.
  Thiamine => 4-Amino-5-hydroxymethyl-2-methylpyrimidine + 5-(2-Hydroxyethyl)-4-methylthiazole. Thiamine + H2O <=> 4-Amino-5-hydroxymethyl-2-methylpyrimidine + 5-(2-Hydroxyethyl)-4-methylthiazole + H+ (R02133, EC 3.5.99.2). Catalysed by thiaminase (transcriptional activator TenA): Bsel_2597.
  4-Amino-5-aminomethyl-2-methylpyrimidine => 4-Amino-5-hydroxymethyl-2-methylpyrimidine. 4-Amino-5-aminomethyl-2-methylpyrimidine + H2O <=> 4-Amino-5-hydroxymethyl-2-methylpyrimidine + Ammonia (R09993, EC 3.5.99.2). Catalysed by thiaminase (transcriptional activator TenA): Bsel_2597.
  D-Glyceraldehyde 3-phosphate + Pyruvate => 1-Deoxy-D-xylulose 5-phosphate. Pyruvate + D-Glyceraldehyde 3-phosphate <=> 1-Deoxy-D-xylulose 5-phosphate + CO2 (R05636, EC 2.2.1.7). Catalysed by 1-deoxy-D-xylulose-5-phosphate synthase: Bsel_2264.
  [Enzyme]-cysteine + L-Cysteine => [Enzyme]-S-sulfanylcysteine. [Enzyme]-cysteine + L-Cysteine <=> [Enzyme]-S-sulfanylcysteine + L-Alanine (R07460, EC 2.8.1.7). Catalysed by cysteine desulfurase: Bsel_2446, Bsel_2932.

## Compounds on the reference map, across all species
NAD+; Pyridoxal phosphate; Pyruvate; Glycine; Thiamin diphosphate; L-Tyrosine; L-Cysteine; D-Glyceraldehyde 3-phosphate; Thiamine; Thiamin monophosphate; 4-Amino-5-hydroxymethyl-2-methylpyrimidine; Thiamine acetic acid; Thiamin triphosphate; Aminoimidazole ribotide; 5-(2-Hydroxyethyl)-4-methylthiazole; 4-Methyl-5-(2-phosphooxyethyl)thiazole; 4-Amino-2-methyl-5-(phosphooxymethyl)pyrimidine; 4-Amino-5-hydroxymethyl-2-methylpyrimidine diphosphate; Thiamine aldehyde; 1-Deoxy-D-xylulose 5-phosphate; Iminoglycine; Sulfur-carrier protein; [Enzyme]-cysteine; [Enzyme]-S-sulfanylcysteine; Adenylyl-[sulfur-carrier protein]; Thiocarboxy-[sulfur-carrier protein]; N-Formyl-4-amino-5-aminomethyl-2-methylpyrimidine; 2-[(2R,5Z)-2-Carboxy-4-methylthiazol-5(2H)-ylidene]ethyl phosphate; 2-(2-Carboxy-4-methylthiazol-5-yl)ethyl phosphate; 4-Amino-5-aminomethyl-2-methylpyrimidine; ADP-5-ethyl-4-methylthiazole-2-carboxylate

## Modules complete in this genome
  Thiamine salvage pathway, HMP/HET => TMP (M00899)

## Related pathways
  Glycolysis / Gluconeogenesis; Purine metabolism; Glycine, serine and threonine metabolism; Cysteine and methionine metabolism; Phenylalanine, tyrosine and tryptophan biosynthesis; Vitamin B6 metabolism
